7,8-dihydroneopterin triphosphate biosynthesis in Rhizobium chutanense

Class: Cofactor biosynthesis. Proteins placed by automatic annotation (unreviewed entries).

Sub-pathway: 7,8-dihydroneopterin triphosphate from GTP
Step 1 of 1: GTP cyclohydrolase I (EC 3.5.4.16). Genes: folE (CO666_14135, A0A2A6JC21)
  GTP + H2O = 7,8-dihydroneopterin 3'-triphosphate + formate + H(+) [RHEA:17473]
